Organism: Xanthobacter dioxanivorans YN2, genome GCF_016807805.1 (Alphaproteobacteria); 6 of 9 orthologous groups of one pathway present.

- FolE, GTP cyclohydrolase I (COG0302; EC 3.5.4.16): EZH22_RS27345 (WP_203193494.1, 263 aa)
- FolB, Dihydroneopterin aldolase (COG1539; EC 4.1.2.25): EZH22_RS23985 (WP_203192892.1, 145 aa)
- FolK, 7,8-dihydro-6-hydroxymethylpterin-pyrophosphokinase (COG0801; EC 2.7.6.3): EZH22_RS09720 (WP_203195437.1, 164 aa)
- FolP, Dihydropteroate synthase (COG0294; EC 2.5.1.15): EZH22_RS09725 (WP_203195438.1, 278 aa), EZH22_RS22995 (WP_203192731.1, 472 aa)
- FolC, Folylpolyglutamate synthase/Dihydrofolate synthase (COG0285; EC 6.3.2.12;EC 6.3.2.17): EZH22_RS08335 (WP_203195207.1, 441 aa)
- FolA, Dihydrofolate reductase (COG0262; EC 1.5.1.3): EZH22_RS26900 (WP_203196790.1, 175 aa)
Not found in this genome: FolE2 (COG1469), NIF3 (COG0327), PhoA (COG1785)

Pathway or system: Folate biosynthesis.
